Valine, leucine and isoleucine degradation - Marixanthomonas sp. SCSIO 43207
KEGG pathway marx00280
Organism: Marixanthomonas sp. SCSIO 43207 (Prokaryotes > Bacteria > Bacteroidota > Marixanthomonas)
Projected from a reference pathway through KEGG orthologs, so not all of it need apply to this organism.
Class: Metabolism > Amino acid metabolism

[Propanoyl-CoA metabolism, propanoyl-CoA => succinyl-CoA (module M00741, partly present)]
1) Propanoyl-CoA => (S)-Methylmalonyl-CoA. ATP + Propanoyl-CoA + HCO3- <=> ADP + Orthophosphate + (S)-Methylmalonyl-CoA (R01859, EC 6.4.1.3). Catalysed by propionyl-CoA carboxylase beta subunit: INR76_09065.
2) (S)-Methylmalonyl-CoA <=> (R)-Methylmalonyl-CoA. (R)-Methylmalonyl-CoA <=> (S)-Methylmalonyl-CoA (R02765, EC 5.1.99.1). Catalysed by methylmalonyl-CoA/ethylmalonyl-CoA epimerase: mce (INR76_04220).
3) (R)-Methylmalonyl-CoA <=> Succinyl-CoA (R00833, EC 5.4.99.2). Catalysed by methylmalonyl-CoA mutase: scpA (INR76_09010), INR76_09025.

[Further reactions]
L-Leucine <=> 4-Methyl-2-oxopentanoate. L-Leucine + 2-Oxoglutarate <=> 4-Methyl-2-oxopentanoate + L-Glutamate (R01090, EC 2.6.1.42). Catalysed by branched-chain amino acid aminotransferase: INR76_00560, INR76_03070, INR76_12115.
4-Methyl-2-oxopentanoate + Thiamin diphosphate => 3-Methyl-1-hydroxybutyl-ThPP. 4-Methyl-2-oxopentanoate + Thiamin diphosphate <=> 3-Methyl-1-hydroxybutyl-ThPP + CO2 (R07601, EC 1.2.4.4). Catalysed by 2-oxoisovalerate dehydrogenase E1 component: INR76_06730, INR76_10630.
3-Methyl-1-hydroxybutyl-ThPP + Enzyme N6-(lipoyl)lysine <=> [Dihydrolipoyllysine-residue (2-methylpropanoyl)transferase] S-(3-methylbutanoyl)dihydrolipoyllysine + Thiamin diphosphate (R07602, EC 1.2.4.4). Catalysed by 2-oxoisovalerate dehydrogenase E1 component: INR76_06730, INR76_10630.
Enzyme N6-(dihydrolipoyl)lysine => Enzyme N6-(lipoyl)lysine. Enzyme N6-(dihydrolipoyl)lysine + NAD+ <=> Enzyme N6-(lipoyl)lysine + NADH + H+ (R07618, EC 1.8.1.4). Catalysed by dihydrolipoyl dehydrogenase: lpdA (INR76_10060), lpdA (INR76_10350).
3-Methylcrotonyl-CoA => 3-Methylglutaconyl-CoA. ATP + 3-Methylcrotonyl-CoA + HCO3- <=> ADP + Orthophosphate + 3-Methylglutaconyl-CoA (R04138, EC 6.4.1.4). Catalysed by 3-methylcrotonyl-CoA carboxylase beta subunit: INR76_08895.
(S)-3-Hydroxy-3-methylglutaryl-CoA => Acetoacetate. (S)-3-Hydroxy-3-methylglutaryl-CoA <=> Acetyl-CoA + Acetoacetate (R01360, EC 4.1.3.4). Catalysed by hydroxymethylglutaryl-CoA lyase: INR76_13025.
L-Leucine <=> 4-Methyl-2-oxopentanoate. L-Leucine + H2O + NAD+ <=> 4-Methyl-2-oxopentanoate + Ammonia + NADH + H+ (R01088, EC 1.4.1.9). Catalysed by leucine dehydrogenase: INR76_13060.
3-Methyl-2-oxobutanoic acid + Thiamin diphosphate => 2-Methyl-1-hydroxypropyl-ThPP. 3-Methyl-2-oxobutanoic acid + Thiamin diphosphate <=> 2-Methyl-1-hydroxypropyl-ThPP + CO2 (R07599, EC 1.2.4.4). Catalysed by 2-oxoisovalerate dehydrogenase E1 component: INR76_06730, INR76_10630.
2-Methyl-1-hydroxypropyl-ThPP + Enzyme N6-(lipoyl)lysine <=> [Dihydrolipoyllysine-residue (2-methylpropanoyl)transferase] S-(2-methylpropanoyl)dihydrolipoyllysine + Thiamin diphosphate (R07600, EC 1.2.4.4). Catalysed by 2-oxoisovalerate dehydrogenase E1 component: INR76_06730, INR76_10630.
(S)-3-Methyl-2-oxopentanoic acid + Thiamin diphosphate => 2-Methyl-1-hydroxybutyl-ThPP. (S)-3-Methyl-2-oxopentanoic acid + Thiamin diphosphate <=> 2-Methyl-1-hydroxybutyl-ThPP + CO2 (R07603, EC 1.2.4.4). Catalysed by 2-oxoisovalerate dehydrogenase E1 component: INR76_06730, INR76_10630.
Enzyme N6-(lipoyl)lysine + 2-Methyl-1-hydroxybutyl-ThPP => [Dihydrolipoyllysine-residue (2-methylpropanoyl)transferase] S-(2-methylbutanoyl)dihydrolipoyllysine + Thiamin diphosphate. 2-Methyl-1-hydroxybutyl-ThPP + Enzyme N6-(lipoyl)lysine <=> [Dihydrolipoyllysine-residue (2-methylpropanoyl)transferase] S-(2-methylbutanoyl)dihydrolipoyllysine + Thiamin diphosphate (R07604, EC 1.2.4.4). Catalysed by 2-oxoisovalerate dehydrogenase E1 component: INR76_06730, INR76_10630.
2-Methylacetoacetyl-CoA => Propanoyl-CoA + Acetyl-CoA. Propanoyl-CoA + Acetyl-CoA <=> CoA + 2-Methylacetoacetyl-CoA (R00927, EC 2.3.1.16). Catalysed by acetyl-CoA acyltransferase: INR76_09245.
Acetyl-CoA <=> Acetoacetyl-CoA. 2 Acetyl-CoA <=> CoA + Acetoacetyl-CoA (R00238, EC 2.3.1.16, 2.3.1.9). Catalysed by acetyl-CoA C-acetyltransferase: INR76_11150; acetyl-CoA acyltransferase: INR76_09245.
(S)-Methylmalonate semialdehyde => Methylmalonate. (S)-Methylmalonate semialdehyde + NAD+ + H2O <=> Methylmalonate + NADH + H+ (R03869, EC 1.2.1.3). Catalysed by aldehyde dehydrogenase (NAD+): INR76_09515.
Acetoacetate <=> Acetoacetyl-CoA. Succinyl-CoA + Acetoacetate <=> Succinate + Acetoacetyl-CoA (R00410, EC 2.8.3.5). Catalysed by 3-oxoacid CoA-transferase subunit A: INR76_03735; 3-oxoacid CoA-transferase subunit B: INR76_03740.
L-Valine <=> 3-Methyl-2-oxobutanoic acid. L-Valine + 2-Oxoglutarate <=> 3-Methyl-2-oxobutanoic acid + L-Glutamate (R01214, EC 2.6.1.42). Catalysed by branched-chain amino acid aminotransferase: INR76_00560, INR76_03070, INR76_12115.
L-Valine <=> 3-Methyl-2-oxobutanoic acid. L-Valine + H2O + NAD+ <=> 3-Methyl-2-oxobutanoic acid + Ammonia + NADH + H+ (R01434, EC 1.4.1.9). Catalysed by leucine dehydrogenase: INR76_13060.
L-Isoleucine <=> (S)-3-Methyl-2-oxopentanoic acid. L-Isoleucine + 2-Oxoglutarate <=> (S)-3-Methyl-2-oxopentanoic acid + L-Glutamate (R02199, EC 2.6.1.42). Catalysed by branched-chain amino acid aminotransferase: INR76_00560, INR76_03070, INR76_12115.
